Isopentenyl diphosphate biosynthesis via DXP pathway in Spirosoma terrae

Class: Isoprenoid biosynthesis. Proteins placed by automatic annotation (unreviewed entries).

Sub-pathway: isopentenyl diphosphate from 1-deoxy-D-xylulose 5-phosphate
Step 1 of 6: 1-deoxy-D-xylulose-5-phosphate reductoisomerase (EC 1.1.1.267). Genes: dxr (GK108_27065, A0A6L9LDF6)
  2-C-methyl-D-erythritol 4-phosphate + NADP(+) = 1-deoxy-D-xylulose 5-phosphate + NADPH + H(+) [RHEA:13717]
Step 2 of 6: 2-C-methyl-D-erythritol 4-phosphate cytidylyltransferase (EC 2.7.7.60). Genes: ispD (GK108_07760, A0A6L9L2K4)
  2-C-methyl-D-erythritol 4-phosphate + CTP + H(+) = 4-CDP-2-C-methyl-D-erythritol + diphosphate [RHEA:13429]
Step 3 of 6: 4-(cytidine 5'-diphospho)-2-C-methyl-D-erythritol kinase (EC 2.7.1.148). Genes: ispE (GK108_24070, A0A6L9LGH3)
  4-CDP-2-C-methyl-D-erythritol + ATP = 4-CDP-2-C-methyl-D-erythritol 2-phosphate + ADP + H(+) [RHEA:18437]
Step 4 of 6: 2-C-methyl-D-erythritol 2,4-cyclodiphosphate synthase (EC 4.6.1.12). Genes: ispF (GK108_18965, A0A6L9L8S7)
  4-CDP-2-C-methyl-D-erythritol 2-phosphate = 2-C-methyl-D-erythritol 2,4-cyclic diphosphate + CMP [RHEA:23864]
Step 5 of 6: (E)-4-hydroxy-3-methylbut-2-enyl-diphosphate synthase (flavodoxin) (EC 1.17.7.3); (E)-4-hydroxy-3-methylbut-2-enyl-diphosphate synthase (ferredoxin) (EC 1.17.7.1). Genes: ispG (GK108_25515, A0A6L9LN04)
  (2E)-4-hydroxy-3-methylbut-2-enyl diphosphate + oxidized [flavodoxin] + H2O + 2 H(+) = 2-C-methyl-D-erythritol 2,4-cyclic diphosphate + reduced [flavodoxin] [RHEA:43604]
  (2E)-4-hydroxy-3-methylbut-2-enyl diphosphate + 2 oxidized [2Fe-2S]-[ferredoxin] + H2O = 2-C-methyl-D-erythritol 2,4-cyclic diphosphate + 2 reduced [2Fe-2S]-[ferredoxin] + H(+) [RHEA:26119]
